# Sulfur relay system - Sphingobium yanoikuyae
KEGG pathway sya04122
Organism: Sphingobium yanoikuyae (Prokaryotes > Bacteria > Alphaproteobacteria > Sphingobium)
Projected from a reference pathway through KEGG orthologs, so not all of it need apply to this organism.
Class: Genetic Information Processing > Folding, sorting and degradation

Interactions and regulation (reference wiring, genes placed by orthology):
  A6768_13805 [iscS]/A6768_13810 [iscS] activates sseA.
  A6768_13805 [iscS]/A6768_13810 [iscS] activates A6768_01180 [tusA].
  moaD binds A6768_25720 [moeB].
  moaD activates A6768_06150 [MOCS2B].
  A6768_13805 [iscS]/A6768_13810 [iscS] activates A6768_25720 [moeB].

Genes:
  A6768_13805: aminotransferase [K04487; EC 2.8.1.7]
  A6768_13810: aminotransferase [K04487; EC 2.8.1.7]
  sseA (A6768_24630): 3-mercaptopyruvate sulfurtransferase [K01011; EC 2.8.1.1, 2.8.1.2]
  A6768_01180: redox protein [K04085; EC 2.8.1.-]
  A6768_19545: tRNA 2-thiouridine(34) synthase MnmA [K00566; EC 2.8.1.13]
  A6768_06150: molybdopterin synthase catalytic subunit [K03635; EC 2.8.1.12]
  moaA (A6768_10260): GTP 3',8-cyclase MoaA [K03639; EC 4.1.99.22]
  moaD (A6768_06145): molybdopterin converting factor subunit 1 [K03636]
  A6768_25720: molybdopterin biosynthesis protein MoeB [K21029; EC 2.7.7.80]
  moaC (A6768_10130): cyclic pyranopterin monophosphate synthase MoaC [K03637; EC 4.6.1.17]
  moaB (A6768_09135): molybdenum cofactor biosynthesis protein B [K03638; EC 2.7.7.75]
